3-deoxy-D-manno-octulosonate biosynthesis in Marinicauda salina

Class: Carbohydrate biosynthesis. Proteins placed by automatic annotation (unreviewed entries).

Sub-pathway: 3-deoxy-D-manno-octulosonate from D-ribulose 5-phosphate
Step 2 of 3: 3-deoxy-8-phosphooctulonate synthase (EC 2.5.1.55). Genes: kdsA (DDZ18_05510, A0A2U2BVH2)
  D-arabinose 5-phosphate + phosphoenolpyruvate + H2O = 3-deoxy-alpha-D-manno-2-octulosonate-8-phosphate + phosphate [RHEA:14053]
